A KEGG organism pathway
Organism: Delphinus delphis (saddleback dolphin) (Eukaryotes > Animals > Mammals > Artiodactyla)
The steps and any description are KEGG's general ones. This genome's genes are matched to them by orthology.

[Interactions and regulation (reference wiring, genes placed by orthology)]
  EP300/CREBBP binds HIF1A/EPAS1.
  HIF1A/EPAS1 induces expression of SLC2A1, VEGFA, TGFB1/TGFB2/TGFB3, PDGFB and TGFA.
  EGLN2/EGLN3/EGLN1 activates HIF1A/EPAS1.
  ARNT/ARNT2 binds HIF1A/EPAS1.
  HGF activates MET.
  MET activates GAB1 by phosphorylation.
  MET activates GRB2.
  GRB2 activates SOS2/SOS1/132422317 [SOS].
  GAB1 activates PIK3CA group (PIK3CA, PIK3CB, PIK3CD, PIK3R3, PIK3R2, PIK3R1), CRK/CRKL, PTPN11/132425974 [PTPN11] and GRB2.
  PTPN11/132425974 [PTPN11] acts indirectly on MAPK1/MAPK3.
  MAPK1/MAPK3 activates ETS1 and JUN by phosphorylation.
  CRK/CRKL activates RAPGEF1.
  RAPGEF1 activates RAP1A/RAP1B.
  PIK3CA group acts indirectly on AKT3/AKT2/AKT1.
  AKT3/AKT2/AKT1 inhibits BAD.
  BRAF/RAF1/ARAF activates MAP2K1/MAP2K2 by phosphorylation.
  MAP2K1/MAP2K2 activates MAPK1/MAPK3 by phosphorylation.
  RAC1 activates PAK1 group (PAK1, PAK2, PAK3, PAK4, PAK5, PAK6).
  CDC42 activates PAK1 group.
  Fumarate inhibits EGLN2/EGLN3/EGLN1.

[Genes]
  PIK3CA (132424916): (RefSeq) phosphatidylinositol 4,5-bisphosphate 3-kinase catalytic subunit alpha isoform [K00922; EC 2.7.1.153]
  PIK3CB (132425021): (RefSeq) phosphatidylinositol 4,5-bisphosphate 3-kinase catalytic subunit beta isoform [K00922; EC 2.7.1.153]
  PIK3CD (132426919): (RefSeq) phosphatidylinositol 4,5-bisphosphate 3-kinase catalytic subunit delta isoform [K00922; EC 2.7.1.153]
  FH (132414329): (RefSeq) fumarate hydratase, mitochondrial [K01679; EC 4.2.1.2]
  BAD (132430030): Bcl-2-antagonist of cell death [K02158]
  PIK3R3 (132420358): phosphoinositide-3-kinase regulatory subunit alpha/beta/delta [K02649]
  PIK3R2 (132422912): phosphoinositide-3-kinase regulatory subunit alpha/beta/delta [K02649]
  PIK3R1 (132423528): phosphoinositide-3-kinase regulatory subunit alpha/beta/delta [K02649]
  ETS1 (132429417): C-ets-1 [K02678]
  132422776: GTPase HRas [K02833]
  HRAS (132430204): GTPase HRas [K02833]
  SOS2 (132420292): son of sevenless [K03099]
  132422317: son of sevenless [K03099]
  SOS1 (132434967): son of sevenless [K03099]
  RBX1 (132434105): (RefSeq) E3 ubiquitin-protein ligase RBX1 isoform X1 [K03868; EC 2.3.2.32]
  CUL2 (132421052): cullin 2 [K03870]
  132419525: von Hippel-Lindau disease tumor supressor [K03871]
  VHL (132432507): von Hippel-Lindau disease tumor supressor [K03871]
  ELOC (132413070): elongin-C [K03872]
  ELOB (132437938): elongin-B [K03873]
  RAP1A (132435187): Ras-related protein Rap-1A [K04353]
  GRB2 (132414414): growth factor receptor-bound protein 2 [K04364]
  BRAF (132431249): (RefSeq) serine/threonine-protein kinase B-raf isoform X1 [K04365; EC 2.7.11.1]
  RAF1 (132432526): (RefSeq) RAF proto-oncogene serine/threonine-protein kinase [K04366; EC 2.7.11.1]
  MAP2K1 (132420885): (RefSeq) dual specificity mitogen-activated protein kinase kinase 1 [K04368; EC 2.7.12.2]
  MAP2K2 (132422634): (RefSeq) dual specificity mitogen-activated protein kinase kinase 2 [K04369; EC 2.7.12.2]
  MAPK1 (132436061): (RefSeq) mitogen-activated protein kinase 1 isoform X1 [K04371; EC 2.7.11.24]
  MAPK3 (132438124): (RefSeq) mitogen-activated protein kinase 3 [K04371; EC 2.7.11.24]
  RAC1 (132438343): Ras-related C3 botulinum toxin substrate 1 [K04392]
  CDC42 (132428201): (RefSeq) cell division control protein 42 homolog isoform X1 [K04393]
  PAK1 (132429652): (RefSeq) serine/threonine-protein kinase PAK 1 [K04409; EC 2.7.11.1]
  PAK2 (132424799): (RefSeq) serine/threonine-protein kinase PAK 2 [K04410; EC 2.7.11.1]
  CRK (132414546): C-crk adapter molecule crk [K04438]
  CRKL (132436070): C-crk adapter molecule crk [K04438]
  JUN (132432422): transcription factor AP-1 [K04448]
  AKT3 (132414392): (RefSeq) RAC-gamma serine/threonine-protein kinase isoform X1 [K04456; EC 2.7.11.1]
  AKT2 (132416502): (RefSeq) RAC-beta serine/threonine-protein kinase [K04456; EC 2.7.11.1]
  AKT1 (132419946): (RefSeq) RAC-alpha serine/threonine-protein kinase isoform X1 [K04456; EC 2.7.11.1]
  EP300 (132434106): (RefSeq) histone acetyltransferase p300 [K04498; EC 2.3.1.48]
  CREBBP (132437967): (RefSeq) CREB-binding protein isoform X1 [K04498; EC 2.3.1.48]
  MET (132431157): (RefSeq) hepatocyte growth factor receptor isoform X1 [K05099; EC 2.7.10.1]
  VEGFA (132431883): vascular endothelial growth factor A [K05448]
  HGF (132430960): hepatocyte growth factor [K05460]
  PAK3 (132418540): (RefSeq) serine/threonine-protein kinase PAK 3 [K05733; EC 2.7.11.1]
  PAK4 (132415892): (RefSeq) serine/threonine-protein kinase PAK 4 isoform X1 [K05734; EC 2.7.11.1]
  PAK6 (132419656): (RefSeq) serine/threonine-protein kinase PAK 6 [K05735; EC 2.7.11.1]
  PAK5 (132438633): (RefSeq) serine/threonine-protein kinase PAK 5 [K05736; EC 2.7.11.1]
  RAPGEF1 (132426980): Rap guanine nucleotide exchange factor 1 [K06277]
  CDKN1A (132432044): cyclin-dependent kinase inhibitor 1A [K06625]
  132425974: tyrosine-protein phosphatase non-receptor type 11-like [K07293; EC 3.1.3.48]
  PTPN11 (132435914): (RefSeq) tyrosine-protein phosphatase non-receptor type 11 isoform X1 [K07293; EC 3.1.3.48]
  SLC2A1 (132431082): MFS transporter, SP family, solute carrier family 2 (facilitated glucose transporter), member 1 [K07299]
  KRAS (132433553): GTPase KRas [K07827]
  NRAS (132435506): GTPase NRas [K07828]
  RAP1B (132433872): Ras-related protein Rap-1B [K07836]
  HIF1A (132420218): hypoxia-inducible factor 1 alpha [K08268]
  TGFA (132435396): transforming growth factor, alpha [K08774]
  ARAF (132418538): (RefSeq) serine/threonine-protein kinase A-Raf isoform X1 [K08845; EC 2.7.11.1]
  EPAS1 (132434931): hypoxia-inducible factor 2 alpha [K09095]
  ARNT (132436558): aryl hydrocarbon receptor nuclear translocator [K09097]
  TFE3 (132418859): transcription factor E3 [K09105]
  EGLN2 (132416756): (RefSeq) prolyl hydroxylase EGLN2 isoform X1 [K09592; EC 1.14.11.29]
  EGLN3 (132420349): (RefSeq) prolyl hydroxylase EGLN3 [K09592; EC 1.14.11.29]
  EGLN1 (132440056): (RefSeq) egl nine homolog 1 [K09592; EC 1.14.11.29]
  GAB1 (132425791): GRB2-associated-binding protein 1 [K09593]
  FLCN (132415079): folliculin [K09594]
  TGFB1 (132416473): transforming growth factor beta-1 proprotein isoform X1 [K13375]
  TGFB2 (132415140): transforming growth factor beta-2 proprotein isoform X1 [K13376]
  TGFB3 (132419482): transforming growth factor beta-3 proprotein [K13377]
  ARNT2 (132420675): aryl hydrocarbon receptor nuclear translocator 2 [K15589]
  PDGFB (132433343): platelet-derived growth factor subunit B [K17386]

This pathway is Renal cell carcinoma - Delphinus delphis (saddleback dolphin).
KEGG pathway ddp05211
Class: Human Diseases > Cancer: specific types
